Levilactobacillus brevis BD-LB

Carbohydrate-active enzymes of this genome, by CAZy family (locus or protein name [GenBank protein]).
Taxonomy ID: 1580
Lineage: cellular organisms; Bacteria; Bacillati; Bacillota; Bacilli; Lactobacillales; Lactobacillaceae; Levilactobacillus
Glycoside Hydrolases (GH) in 37 proteins; GlycosylTransferases (GT) in 22 proteins; Carbohydrate Esterases (CE) in 3 proteins; Carbohydrate-Binding Modules (CBM) in 9 proteins

GH1
  AB8P53_10275 [XEA81634.1]
GH2
  AB8P53_08380 [XEA81275.1]
  AB8P53_08685 (UidA) [XEA81334.1]
  AB8P53_06475 (UidA) [XEA83227.1]
GH3
  AB8P53_06085 [XEA83150.1]
GH8
  AB8P53_06120 [XEA83157.1]
GH13
  AB8P53_07190 [XEA81050.1]
  AB8P53_09525 [XEA81492.1]
GH23
  AB8P53_02355 [XEA83261.1]
GH25
  AB8P53_06115 [XEA83156.1]
  AB8P53_09500 [XEA81487.1]
  AB8P53_04245 [XEA82806.1]
  AB8P53_02270 [XEA82448.1]
  AB8P53_01865 [XEA82371.1]
  AB8P53_02905 [XEA82567.1]
GH30
  AB8P53_07385 [XEA81086.1]
GH31
  AB8P53_11450 [XEA81846.1]
  AB8P53_08680 [XEA81333.1]
  AB8P53_05370 [XEA83013.1]
  AB8P53_10260 (YicI) [XEA81631.1]
GH36
  AB8P53_05110 [XEA83277.1]
  AB8P53_11595 [XEA81874.1]
GH39
  AB8P53_08190 [XEA81238.1]
GH43
  AB8P53_05060 [XEA82955.1]
GH43+CBM91
  AB8P53_08235 [XEA81246.1]
GH51
  AB8P53_05070 [XEA82957.1]
  AB8P53_07355 [XEA81081.1]
GH65
  AB8P53_09780 [XEA81543.1]
  AB8P53_03915 [XEA82760.1]
  AB8P53_07150 [XEA81042.1]
GH67
  AB8P53_08175 (fragment) [XEA81235.1]
GH73
  AB8P53_11440 [XEA81844.1]
  AB8P53_05325 [XEA83004.1]
GH120
  AB8P53_07470 [XEA81103.1]
GH154
  AB8P53_06480 [XEA83228.1]
GHnc
  AB8P53_01950 [XEA83260.1]
  AB8P53_02950 [XEA82576.1]
GT2
  AB8P53_00895 [XEA82196.1]
  AB8P53_04550 [XEA82866.1]
  AB8P53_04200 [XEA82799.1]
  AB8P53_04555 [XEA82867.1]
  AB8P53_09495 [XEA81486.1]
GT4
  AB8P53_04080 [XEA82777.1]
  AB8P53_03675 [XEA82716.1]
  AB8P53_04075 [XEA82776.1]
  AB8P53_03690 [XEA82719.1]
  AB8P53_04560 [XEA82868.1]
  AB8P53_03655 [XEA82712.1]
  AB8P53_03650 (Asp1) [XEA82711.1]
  AB8P53_03685 [XEA82718.1]
  AB8P53_03645 [XEA82710.1]
GT26
  AB8P53_10710 [XEA81710.1]
GT28
  AB8P53_03565 (MurG) [XEA82697.1]
GT51
  AB8P53_01120 [XEA82238.1]
  AB8P53_03790 [XEA82739.1]
GT119
  AB8P53_11910 [XEA81931.1]
  AB8P53_03330 [XEA82650.1]
GT131
  AB8P53_04530 [XEA82862.1]
GTnc
  AB8P53_09865 [XEA81558.1]
CE4
  AB8P53_08335 [XEA81266.1]
CE9
  AB8P53_10695 (NagA) [XEA81708.1]
CE20
  AB8P53_08185 [XEA81237.1]
CBM50
  AB8P53_01560 [XEA82317.1]
  AB8P53_02025 [XEA82402.1]
  AB8P53_02430 [XEA82479.1]
  AB8P53_08610 [XEA81319.1]
  AB8P53_01945 [XEA82387.1]
  AB8P53_02350 [XEA82464.1]
  AB8P53_08605 [XEA81318.1]
CBM50+CBM50
  AB8P53_03405 [XEA82665.1]